Pathway: Valine, leucine and isoleucine biosynthesis - Brevibacterium spongiae
KEGG pathway bspo00290
Organism: Brevibacterium spongiae (Prokaryotes > Bacteria > Actinomycetota > Brevibacterium)
Projected from a reference pathway through KEGG orthologs, so not all of it need apply to this organism.
Class: Metabolism > Amino acid metabolism

Valine/isoleucine biosynthesis, pyruvate => valine / 2-oxobutanoate => isoleucine (module M00019, complete in this genome):
Step 1: Pyruvate => (S)-2-Acetolactate. (S)-2-Acetolactate + CO2 <=> 2 Pyruvate (R00226, EC 2.2.1.6). Catalysed by acetolactate synthase I/II/III large subunit: L1F31_04155, L1F31_11625, L1F31_11925, L1F31_12515, L1F31_13205, L1F31_18215; acetolactate synthase I/III small subunit: ilvN (L1F31_12510).
Step 2: (S)-2-Acetolactate <=> 3-Hydroxy-3-methyl-2-oxobutanoic acid (R05071, EC 1.1.1.86). Catalysed by ketol-acid reductoisomerase: ilvC (L1F31_12505).
Step 3: 3-Hydroxy-3-methyl-2-oxobutanoic acid <=> (R)-2,3-Dihydroxy-3-methylbutanoate. (R)-2,3-Dihydroxy-3-methylbutanoate + NADP+ <=> 3-Hydroxy-3-methyl-2-oxobutanoic acid + NADPH + H+ (R04440, EC 1.1.1.86). Catalysed by ketol-acid reductoisomerase: ilvC.
  Alternative to steps 2-3: (S)-2-Acetolactate => (R)-2,3-Dihydroxy-3-methylbutanoate. (R)-2,3-Dihydroxy-3-methylbutanoate + NADP+ <=> (S)-2-Acetolactate + NADPH + H+ (R04439, EC 1.1.1.86). Catalysed by ketol-acid reductoisomerase: ilvC.
Step 4: (R)-2,3-Dihydroxy-3-methylbutanoate => 3-Methyl-2-oxobutanoic acid. (R)-2,3-Dihydroxy-3-methylbutanoate <=> 3-Methyl-2-oxobutanoic acid + H2O (R04441, EC 4.2.1.9). Catalysed by dihydroxy-acid dehydratase: ilvD (L1F31_12575).
Step 5: 3-Methyl-2-oxobutanoic acid => L-Valine. L-Valine + 2-Oxoglutarate <=> 3-Methyl-2-oxobutanoic acid + L-Glutamate (R01214, EC 2.6.1.42). Catalysed by branched-chain amino acid aminotransferase: L1F31_12475.
Step 6: New starting compound: 2-Oxobutanoate => (S)-2-Aceto-2-hydroxybutanoate. Pyruvate + 2-Oxobutanoate <=> (S)-2-Aceto-2-hydroxybutanoate + CO2 (R08648, EC 2.2.1.6). Catalysed by acetolactate synthase I/II/III large subunit: L1F31_04155, L1F31_11625, L1F31_11925, L1F31_12515, L1F31_13205, L1F31_18215; acetolactate synthase I/III small subunit: ilvN.
Step 7: (S)-2-Aceto-2-hydroxybutanoate <=> (R)-3-Hydroxy-3-methyl-2-oxopentanoate (R05069, EC 1.1.1.86). Catalysed by ketol-acid reductoisomerase: ilvC.
Step 8: (R)-3-Hydroxy-3-methyl-2-oxopentanoate <=> (R)-2,3-Dihydroxy-3-methylpentanoate. (R)-2,3-Dihydroxy-3-methylpentanoate + NADP+ <=> (R)-3-Hydroxy-3-methyl-2-oxopentanoate + NADPH + H+ (R05068, EC 1.1.1.86). Catalysed by ketol-acid reductoisomerase: ilvC.
Step 9: (R)-2,3-Dihydroxy-3-methylpentanoate => (S)-3-Methyl-2-oxopentanoic acid. (R)-2,3-Dihydroxy-3-methylpentanoate <=> (S)-3-Methyl-2-oxopentanoic acid + H2O (R05070, EC 4.2.1.9). Catalysed by dihydroxy-acid dehydratase: ilvD.
Step 10: (S)-3-Methyl-2-oxopentanoic acid => L-Isoleucine. L-Isoleucine + 2-Oxoglutarate <=> (S)-3-Methyl-2-oxopentanoic acid + L-Glutamate (R02199, EC 2.6.1.42). Catalysed by branched-chain amino acid aminotransferase: L1F31_12475.

Leucine biosynthesis, 2-oxoisovalerate => 2-oxoisocaproate (module M00432, complete in this genome):
Step 1: 3-Methyl-2-oxobutanoic acid + Acetyl-CoA => alpha-Isopropylmalate. alpha-Isopropylmalate + CoA <=> Acetyl-CoA + 3-Methyl-2-oxobutanoic acid + H2O (R01213, EC 2.3.3.13). Catalysed by 2-isopropylmalate synthase: leuA (L1F31_10580).
Step 2: alpha-Isopropylmalate <=> (2R,3S)-3-Isopropylmalate. alpha-Isopropylmalate <=> 2-Isopropylmaleate + H2O (R03968, EC 4.2.1.33). Catalysed by 3-isopropylmalate/(R)-2-methylmalate dehydratase large subunit: leuC (L1F31_12345); 3-isopropylmalate/(R)-2-methylmalate dehydratase small subunit: leuD (L1F31_12340). Then: (2R,3S)-3-Isopropylmalate <=> 2-Isopropylmaleate + H2O (R04001, EC 4.2.1.33). Catalysed by 3-isopropylmalate/(R)-2-methylmalate dehydratase large subunit: leuC; 3-isopropylmalate/(R)-2-methylmalate dehydratase small subunit: leuD.
Step 3: (2R,3S)-3-Isopropylmalate => 4-Methyl-2-oxopentanoate. (2R,3S)-3-Isopropylmalate + NAD+ <=> (2S)-2-Isopropyl-3-oxosuccinate + NADH + H+ (R04426, EC 1.1.1.85). Catalysed by 3-isopropylmalate dehydrogenase: L1F31_12480. Then: 4-Methyl-2-oxopentanoate + CO2 <=> (2S)-2-Isopropyl-3-oxosuccinate (R01652). Non-enzymatic.

Isoleucine biosynthesis, pyruvate => 2-oxobutanoate (module M00535, partly present):
Step 1: Pyruvate => (R)-2-Methylmalate. Reaction R07399. No gene is listed for this step.
Step 2: (R)-2-Methylmalate => 2-Methylmaleate. (R)-2-Methylmalate <=> 2-Methylmaleate + H2O (R03896, EC 4.2.1.35). Catalysed by 3-isopropylmalate/(R)-2-methylmalate dehydratase large subunit: leuC; 3-isopropylmalate/(R)-2-methylmalate dehydratase small subunit: leuD.
Step 3: 2-Methylmaleate => D-erythro-3-Methylmalate. 2-Methylmaleate + H2O <=> D-erythro-3-Methylmalate (R03898, EC 4.2.1.35). Catalysed by 3-isopropylmalate/(R)-2-methylmalate dehydratase large subunit: leuC; 3-isopropylmalate/(R)-2-methylmalate dehydratase small subunit: leuD.
Step 4: D-erythro-3-Methylmalate => 2-Oxobutanoate. 2-Oxobutanoate + CO2 + NADH + H+ <=> D-erythro-3-Methylmalate + NAD+ (R00994, EC 1.1.1.85). Catalysed by 3-isopropylmalate dehydrogenase: L1F31_12480.

Further reactions:
  L-Threonine => 2-Oxobutanoate. L-Threonine <=> 2-Oxobutanoate + Ammonia (R00996, EC 4.3.1.19). Catalysed by threonine dehydratase: L1F31_00730, ilvA (L1F31_16305).
  3-Methyl-2-oxobutanoic acid <=> L-Valine. L-Valine + Pyruvate <=> 3-Methyl-2-oxobutanoic acid + L-Alanine (R01215, EC 2.6.1.66). Catalysed by alanine-synthesizing transaminase: L1F31_18040.
  L-Leucine <=> 4-Methyl-2-oxopentanoate. L-Leucine + 2-Oxoglutarate <=> 4-Methyl-2-oxopentanoate + L-Glutamate (R01090, EC 2.6.1.42). Catalysed by branched-chain amino acid aminotransferase: L1F31_12475.

Compounds on the reference map, across all species:
Pyruvate; Acetyl-CoA; 2-Oxobutanoate; L-Leucine; 3-Methyl-2-oxobutanoic acid; L-Valine; L-Threonine; 4-Methyl-2-oxopentanoate; L-Isoleucine; (S)-3-Methyl-2-oxopentanoic acid; 2-Methylmaleate; alpha-Isopropylmalate; (R)-2-Methylmalate; 2-Isopropylmaleate; 3-Hydroxy-3-methyl-2-oxobutanoic acid; (2S)-2-Isopropyl-3-oxosuccinate; (R)-2,3-Dihydroxy-3-methylbutanoate; (2R,3S)-3-Isopropylmalate; (S)-2-Aceto-2-hydroxybutanoate; (R)-2,3-Dihydroxy-3-methylpentanoate; (S)-2-Acetolactate; D-erythro-3-Methylmalate; (R)-3-Hydroxy-3-methyl-2-oxopentanoate

Modules complete in this genome:
  Valine/isoleucine biosynthesis, pyruvate => valine / 2-oxobutanoate => isoleucine (M00019)
  Isoleucine biosynthesis, threonine => 2-oxobutanoate => isoleucine (M00570)
  Leucine biosynthesis, 2-oxoisovalerate => 2-oxoisocaproate (M00432)

Related pathways:
  Glycine, serine and threonine metabolism; Valine, leucine and isoleucine degradation; Pyruvate metabolism
